MapMan bin: Protein translocation > nucleus > nucleocytoplasmic transport > nuclear pore complex (NPC) > central subcomplex
Species: Avicennia marina
Database: MapMan bin assignment (PLAZA 5.0)
Identifier: 23.5.1.1.6
Parent bin: Protein translocation > nucleus > nucleocytoplasmic transport > nuclear pore complex (NPC)
Child terms with annotated genes: Protein translocation > nucleus > nucleocytoplasmic transport > nuclear pore complex (NPC) > central subcomplex > nucleoporin (NUP98) (1); Protein translocation > nucleus > nucleocytoplasmic transport > nuclear pore complex (NPC) > central subcomplex > nucleoporin (NUP62) (1); Protein translocation > nucleus > nucleocytoplasmic transport > nuclear pore complex (NPC) > central subcomplex > nucleoporin (NUP58) (1); Protein translocation > nucleus > nucleocytoplasmic transport > nuclear pore complex (NPC) > central subcomplex > nucleoporin (NUP54) (1); Protein translocation > nucleus > nucleocytoplasmic transport > nuclear pore complex (NPC) > central subcomplex > nucleoporin (NUP35) (2)

Protein translocation > nucleus > nucleocytoplasmic transport > nuclear pore complex (NPC) > central subcomplex > nucleoporin (NUP98) (1):
MSTRG.2043

Protein translocation > nucleus > nucleocytoplasmic transport > nuclear pore complex (NPC) > central subcomplex > nucleoporin (NUP62) (1):
MSTRG.28219

Protein translocation > nucleus > nucleocytoplasmic transport > nuclear pore complex (NPC) > central subcomplex > nucleoporin (NUP58) (1):
MSTRG.23794

Protein translocation > nucleus > nucleocytoplasmic transport > nuclear pore complex (NPC) > central subcomplex > nucleoporin (NUP54) (1):
MSTRG.7992

Protein translocation > nucleus > nucleocytoplasmic transport > nuclear pore complex (NPC) > central subcomplex > nucleoporin (NUP35) (2):
MSTRG.11036, MSTRG.22647
